EMBL GEMs Mycobacterium peregrinum CSUR P2098: Transport, extracellular
Organism: Mycobacterium peregrinum CSUR P2098
31 reactions and 26 genes.
The model file names no subsystems; reactions are grouped by the subsystem or pathway that their identifiers have in BiGG, VMH, KEGG or MetaCyc, so a group may be only a fragment of its pathway.

1. 4 aminobutyrate reversible transport in via proton symport (ABUTt2r)
   4-Aminobutanoate [extracellular space] + H+ [extracellular space] ⇌ 4-Aminobutanoate [cytosol] + H+ [cytosol]
   Genes: WP_055115292.1 or WP_082449117.1

2. Acetoacetate transport via proton symport (ACACt2)
   Acetoacetate [extracellular space] + H+ [extracellular space] ⇌ Acetoacetate [cytosol] + H+ [cytosol]
   Genes: WP_055112150.1

3. Acetaldehyde reversible transport (ACALDt)
   Acetaldehyde [extracellular space] ⇌ Acetaldehyde [cytosol]
   Genes: none (spontaneous)

4. L alanine reversible transport via proton symport (ALAt2r)
   L-Alanine [extracellular space] + H+ [extracellular space] ⇌ L-Alanine [cytosol] + H+ [cytosol]
   Genes: WP_055114475.1

5. L arganine reversible transport via proton symport (ARGt2r)
   L-Arginine [extracellular space] + H+ [extracellular space] → L-Arginine [cytosol] + H+ [cytosol]
   Genes: WP_055109549.1 or WP_055111987.1

6. ARGtiDF (ARGt5r)
   L-Arginine [extracellular space] ⇌ L-Arginine [cytosol]
   Genes: WP_055110012.1

7. Butyrate transport via proton symport, reversible (BUTt2r)
   Butyrate (n-C4:0) [extracellular space] + H+ [extracellular space] ⇌ Butyrate (n-C4:0) [cytosol] + H+ [cytosol]
   Genes: WP_055112150.1

8. Benzoate transport (diffusion) (BZt)
   Benzoate [extracellular space] ⇌ Benzoate [cytosol]
   Genes: none (spontaneous)

9. CAATPS
   ATP [cytosol] + 2 Calcium [cytosol] + H2O [cytosol] → ADP [cytosol] + Phosphate [cytosol] + 2 Calcium [extracellular space] + H+ [extracellular space]
   Genes: WP_082449414.1

10. Lysine/Cadaverine antiporter (CADVt)
   1,5-Diaminopentane [cytosol] + H+ [extracellular space] + L-Lysine [extracellular space] → H+ [cytosol] + L-Lysine [cytosol] + 1,5-Diaminopentane [extracellular space]

11. LYStiDF (LYSt5r)
   L-Lysine [extracellular space] ⇌ L-Lysine [cytosol]
   Genes: WP_055110012.1

12. CO2 transporter via diffusion (CO2t)
   CO2 [extracellular space] ⇌ CO2 [cytosol]
   Genes: none (spontaneous)

13. Deoxyadenosine transport in via proton symport (DADNt2)
   Deoxyadenosine [extracellular space] + H+ [extracellular space] → Deoxyadenosine [cytosol] + H+ [cytosol]
   Genes: WP_055115644.1

14. Glycine reversible transport via proton symport (GLYt2r)
   Glycine [extracellular space] + H+ [extracellular space] ⇌ Glycine [cytosol] + H+ [cytosol]
   Genes: WP_055114475.1

15. Guanosine transport in via proton symport (GSNt2)
   Guanosine [extracellular space] + H+ [extracellular space] → Guanosine [cytosol] + H+ [cytosol]
   Genes: WP_055115644.1

16. Guanine reversible transport via proton symport (GUAt2r)
   Guanine [extracellular space] + H+ [extracellular space] → Guanine [cytosol] + H+ [cytosol]
   Genes: WP_055110818.1

17. H2O transport via diffusion (H2Ot)
   H2O [extracellular space] ⇌ H2O [cytosol]
   Genes: WP_055118782.1 (can also be spontaneous)

18. H2St
   Hydrogen sulfide [extracellular space] ⇌ Hydrogen sulfide [cytosol]
   Genes: none (spontaneous)

19. Hypoxanthine reversible transport via proton symport (HXANt2r)
   H+ [extracellular space] + Hypoxanthine [extracellular space] → H+ [cytosol] + Hypoxanthine [cytosol]
   Genes: WP_055110818.1

20. Potassium reversible transport  via proton symport (Kt2r)
   H+ [extracellular space] + Potassium [extracellular space] → H+ [cytosol] + Potassium [cytosol]
   Genes: WP_055116310.1

21. L lysine reversible transport via proton symport (LYSt2r)
   H+ [extracellular space] + L-Lysine [extracellular space] → H+ [cytosol] + L-Lysine [cytosol]
   Genes: WP_055117927.1

22. Sodium proton antiporter  HNA is 11 (NAt3_1)
   Sodium [cytosol] + H+ [extracellular space] → H+ [cytosol] + Sodium [extracellular space]
   Genes: WP_055110535.1 or WP_055110536.1 or WP_055110537.1 or WP_055110656.1 or WP_055112353.1 or WP_055117731.1 or WP_055118205.1

23. Ammonia reversible transport (NH4t)
   Ammonium [extracellular space] ⇌ Ammonium [cytosol]
   Genes: WP_055112853.1 (can also be spontaneous)

24. NO transport (diffusion) (NOt)
   Nitric oxide [extracellular space] ⇌ Nitric oxide [cytosol]

25. O2 transport  diffusion (O2t)
   O2 [extracellular space] ⇌ O2 [cytosol]
   Genes: none (spontaneous)

26. Ornithine transport via diffusion (ORNt)
   Ornithine [extracellular space] ⇌ Ornithine [cytosol]
   Genes: WP_055110012.1

27. Pantothenate reversible transport via proton symport (PNTOt2)
   H+ [extracellular space] + (R)-Pantothenate [extracellular space] ⇌ H+ [cytosol] + (R)-Pantothenate [cytosol]
   Genes: WP_055116576.1

28. L proline reversible transport via proton symport (PROt2r)
   H+ [extracellular space] + L-Proline [extracellular space] ⇌ H+ [cytosol] + L-Proline [cytosol]
   Genes: WP_055109940.1 or WP_055115328.1

29. Spermidine transport out via proton antiport (SPMDt3)
   Spermidine [cytosol] + H+ [extracellular space] → H+ [cytosol] + Spermidine [extracellular space]
   Genes: WP_055112345.1

30. Succinate transport via proton symport (SUCCt2r)
   H+ [extracellular space] + Succinate [extracellular space] ⇌ H+ [cytosol] + Succinate [cytosol]
   Genes: WP_055116808.1

31. Xanthosine transport in via proton symport (XTSNt2)
   H+ [extracellular space] + Xanthosine [extracellular space] ⇌ H+ [cytosol] + Xanthosine [cytosol]
   Genes: WP_055115644.1

Genes: WP_055115292.1, WP_082449117.1, WP_055112150.1, WP_055114475.1, WP_055109549.1, WP_055111987.1, WP_055110012.1, WP_082449414.1, WP_055115644.1, WP_055110818.1, WP_055118782.1, WP_055116310.1, WP_055117927.1, WP_055110535.1, WP_055110536.1, WP_055110537.1, WP_055110656.1, WP_055112353.1, WP_055117731.1, WP_055118205.1, WP_055112853.1, WP_055116576.1, WP_055109940.1, WP_055115328.1, WP_055112345.1, WP_055116808.1